One subsystem of 7962 (GEMsforTrophicLevels), a genome-scale metabolic model of Cyprinus carpio: 126 reactions and 345 genes.

1. HMR_0738, EC 2.3.1.50
   H+ + palmitoyl-CoA + serine -> 3-dehydrosphinganine + CO2 + CoA  (cytosol)
   Genes: (ENSCCRG00000009276 or ENSCCRG00000040802) and (ENSCCRG00000008814 or ENSCCRG00000011638 or ENSCCRG00000013553 or ENSCCRG00000034879 or ENSCCRG00000036270 or ENSCCRG00000052588) and (ENSCCRG00000021129 or ENSCCRG00000021135 or ENSCCRG00000021300)
   Evidence: PMID 17023427, 9363775, 17331073, 11242114, 10722674, 12704216, 1317856

2. HMR_0741, EC 1.1.1.102
   3-dehydrosphinganine + H+ + NADPH -> NADP+ + sphinganine  (cytosol)
   Genes: ENSCCRG00000022365 or ENSCCRG00000022375
   Evidence: PMID 15328338, 1317856

3. HMR_0744, EC 2.7.1.91
   ATP + sphinganine -> ADP + H+ + sphinganine-1-phosphate  (cytosol)
   Genes: ENSCCRG00000009044 or ENSCCRG00000011727 or ENSCCRG00000011729 or ENSCCRG00000015344 or ENSCCRG00000024528 or ENSCCRG00000024639 or ENSCCRG00000034545 or LOC109083790 or ENSCCRG00000040456 or ENSCCRG00000042197 or ENSCCRG00000042198 or ENSCCRG00000046380
   Evidence: PMID 10947957, 10751414, 10802064, 11410609, 2061324

4. HMR_0746, EC 3.1.3.4
   H2O + sphinganine-1-phosphate -> Pi + sphinganine  (cytosol)
   Genes: ENSCCRG00000007049 or ENSCCRG00000009582 or ENSCCRG00000010311 or ENSCCRG00000011015 or ENSCCRG00000012335 or ENSCCRG00000012411 or ENSCCRG00000012939 or ENSCCRG00000013375 or ENSCCRG00000014268 or ENSCCRG00000015421 or ENSCCRG00000019726 or ENSCCRG00000022356 or ENSCCRG00000026067 or ENSCCRG00000029960 or ENSCCRG00000042725 or ENSCCRG00000045064
   Evidence: PMID 12411432, 12815058, 7575445

5. Sphingosine N-Acyltransferase, EC 2.3.1.24
   sphinganine + acyl-CoA pool -> CoA + dihydroceramide pool + H+  (cytosol)
   Genes: ENSCCRG00000001142 or ENSCCRG00000001208 or ENSCCRG00000001752 or ENSCCRG00000002752 or ENSCCRG00000008379 or ENSCCRG00000008394 or ENSCCRG00000008459 or ENSCCRG00000014253 or ENSCCRG00000018059 or LOC109112401 or ENSCCRG00000022939 or ENSCCRG00000024479 or ENSCCRG00000024592 or ENSCCRG00000026536 or ENSCCRG00000029382 or ENSCCRG00000031439 or ENSCCRG00000036296 or ENSCCRG00000036479 or ENSCCRG00000037563 or ENSCCRG00000051105
   Evidence: PMID 16793762, 16100120, 18165233, 1317856, 9655376

6. HMR_0715, EC 1.14.-.-
   dihydroceramide pool + H+ + NADPH + O2 -> H2O + NADP+ + phytoceramide pool  (cytosol)
   Genes: ENSCCRG00000013329
   Evidence: PMID 15063729

7. HMR_0716, EC 3.5.1.23
   H2O + phytoceramide pool -> phytosphingosine + fatty acid pool  (cytosol)
   Genes: ENSCCRG00000001872 or ENSCCRG00000006433 or ENSCCRG00000008118 or ENSCCRG00000009331 or ENSCCRG00000016212 or ENSCCRG00000017346 or ENSCCRG00000025211 or ENSCCRG00000029164 or ENSCCRG00000029755 or ENSCCRG00000031073 or ENSCCRG00000032740 or ENSCCRG00000038197 or ENSCCRG00000040292 or ENSCCRG00000048221
   Evidence: PMID 11356846

8. Sphingosine Kinase 1
   ATP + phytosphingosine -> ADP + H+ + Phytosphingosine-1-Phosphate  (cytosol)
   Genes: ENSCCRG00000015344 or ENSCCRG00000024639 or ENSCCRG00000040456

9. Sphingosine-1-Phosphate Lyase 1 (Phytosphingosine-1-Phosphate, Cytosol)
   Phytosphingosine-1-Phosphate -> ethanolamine-phosphate + 2-Hydroxyhexadecanal  (cytosol)

10. HMR_0748, EC 4.1.2.27
   ethanolamine-phosphate + hexadecanal -> sphinganine-1-phosphate  (cytosol)
   Genes: ENSCCRG00000015634 or ENSCCRG00000048047
   Evidence: PMID 8558101, 11018465, 2061324, 5432798

11. Ceramidase, EC 3.5.1.23
   dihydroceramide pool + H2O <-> sphinganine + fatty acid pool  (cytosol)
   Genes: ENSCCRG00000001872 or ENSCCRG00000006433 or ENSCCRG00000008118 or ENSCCRG00000009331 or ENSCCRG00000016212 or ENSCCRG00000017346 or ENSCCRG00000025211 or ENSCCRG00000029164 or ENSCCRG00000029755 or ENSCCRG00000031073 or ENSCCRG00000032740 or ENSCCRG00000038197 or ENSCCRG00000040292 or ENSCCRG00000048221
   Evidence: PMID 12133002, 4475632, 5810070

12. HMR_0754, EC 1.14.-.-
   dihydroceramide pool + H+ + NADPH + O2 -> ceramide pool + 2 H2O + NADP+  (cytosol)
   Genes: ENSCCRG00000013329
   Evidence: PMID 11937514, 9188692, 16137923, 9312549, 9677340, 8449895, 10880336, 10722759

13. HMR_0736, EC 2.7.8.27
   ceramide pool + PC-LD pool -> 1,2-diacylglycerol-LD-PC pool + SM pool  (cytosol)
   Genes: ENSCCRG00000000954 or ENSCCRG00000008752 or ENSCCRG00000008950 or ENSCCRG00000020248 or ENSCCRG00000027300 or ENSCCRG00000027309 or ENSCCRG00000033007 or ENSCCRG00000038187
   Evidence: PMID 17449912, 14685263, 19233134, 4339164, 4817756, 17982138

14. Sphingomyelin Phosphodiesterase, EC 3.1.4.12
   H2O + SM pool -> ceramide pool + H+ + phosphocholine  (cytosol)
   Genes: LOC109081556 or ENSCCRG00000001947 or ENSCCRG00000005650 or ENSCCRG00000021771 or ENSCCRG00000023646 or ENSCCRG00000023771 or ENSCCRG00000023986 or ENSCCRG00000030618 or ENSCCRG00000030890 or ENSCCRG00000035059 or ENSCCRG00000035792 or ENSCCRG00000035975 or ENSCCRG00000043661 or ENSCCRG00000048346
   Evidence: PMID 10823942, 12885774, 37279

15. Sphingosine N-Acyltransferase, EC 2.3.1.24
   ceramide pool + CoA + H+ -> sphingosine + acyl-CoA pool  (cytosol)
   Genes: ENSCCRG00000001142 or ENSCCRG00000001208 or ENSCCRG00000001752 or ENSCCRG00000002752 or ENSCCRG00000008379 or ENSCCRG00000008394 or ENSCCRG00000008459 or ENSCCRG00000014253 or ENSCCRG00000018059 or LOC109112401 or ENSCCRG00000022939 or ENSCCRG00000024479 or ENSCCRG00000024592 or ENSCCRG00000026536 or ENSCCRG00000029382 or ENSCCRG00000031439 or ENSCCRG00000036296 or ENSCCRG00000036479 or ENSCCRG00000037563 or ENSCCRG00000051105
   Evidence: PMID 17713573, 1317856, 9655376

16. HMR_0773, EC 2.7.1.91
   ATP + sphingosine -> ADP + H+ + sphingosine-1-phosphate  (cytosol)
   Genes: ENSCCRG00000009044 or ENSCCRG00000011727 or ENSCCRG00000011729 or ENSCCRG00000015344 or ENSCCRG00000024528 or ENSCCRG00000024639 or ENSCCRG00000034545 or LOC109083790 or ENSCCRG00000040456 or ENSCCRG00000042197 or ENSCCRG00000042198 or ENSCCRG00000046380
   Evidence: PMID 10947957, 10751414, 10802064, 11410609, 2061324

17. HMR_0775, EC 3.1.3.4
   H2O + sphingosine-1-phosphate -> Pi + sphingosine  (cytosol)
   Genes: ENSCCRG00000007049 or ENSCCRG00000009582 or ENSCCRG00000010311 or ENSCCRG00000011015 or ENSCCRG00000012335 or ENSCCRG00000012411 or ENSCCRG00000012939 or ENSCCRG00000013375 or ENSCCRG00000014268 or ENSCCRG00000015421 or ENSCCRG00000019726 or ENSCCRG00000022356 or ENSCCRG00000026067 or ENSCCRG00000029960 or ENSCCRG00000042725 or ENSCCRG00000045064
   Evidence: PMID 9705349

18. HMR_0779, EC 4.1.2.27
   sphingosine-1-phosphate -> ethanolamine-phosphate + hexadecenal  (cytosol)
   Genes: ENSCCRG00000015634 or ENSCCRG00000048047
   Evidence: PMID 18558101, 11018465, 2061324, 5432798

19. HMR_0781, EC 1.3.1.27
   H+ + hexadecenal + NADPH -> hexadecanal + NADP+  (cytosol)

20. HMR_0760, EC 2.7.1.138
   ATP + ceramide pool -> ADP + ceramide-1P pool + H+  (cytosol)
   Genes: ENSCCRG00000005762 or ENSCCRG00000005768 or ENSCCRG00000016394
   Evidence: PMID 11956206

21. Phosphatidate Phosphatase, EC 3.1.3.4
   ceramide-1P pool + H2O -> ceramide pool + Pi  (cytosol)
   Genes: plppr3a or ENSCCRG00000001576 or ENSCCRG00000002173 or ENSCCRG00000007049 or ENSCCRG00000008303 or ENSCCRG00000009582 or ENSCCRG00000010311 or ENSCCRG00000011015 or ENSCCRG00000012335 or ENSCCRG00000012411 or ENSCCRG00000012939 or ENSCCRG00000013375 or ENSCCRG00000014268 or ENSCCRG00000015421 or ENSCCRG00000019726 or ENSCCRG00000019783 or ENSCCRG00000022356 or ENSCCRG00000026067 or ENSCCRG00000029960 or ENSCCRG00000031997 or ENSCCRG00000040122 or ENSCCRG00000042453 or ENSCCRG00000042725 or ENSCCRG00000045064 or ENSCCRG00000045825 or ENSCCRG00000046123 or ENSCCRG00000047421 or ENSCCRG00000047804 or ENSCCRG00000049504
   Evidence: PMID 8403799

22. Ceramide Glucosyltransferase, EC 2.4.1.80
   ceramide pool + UDP-glucose -> glucosylceramide pool + H+ + UDP  (cytosol)
   Genes: ENSCCRG00000009772
   Evidence: PMID 10856719

23. HMR_0762, EC 3.2.1.45
   glucosylceramide pool + H2O -> ceramide pool + glucose  (cytosol)
   Genes: ENSCCRG00000001102 or ENSCCRG00000011902 or gba1
   Evidence: PMID 12133002, 4475632, 5810070

24. Ceramide Diffusion
   ceramide pool [extracellular] <-> ceramide pool [cytosol]

25. HMR_8245
   H2O + SM pool -> sphingosylphosphorylcholine + fatty acid pool  (cytosol)

26. HMR_8246, EC 3.1.4.12
   H2O + sphingosylphosphorylcholine -> H+ + phosphocholine + sphingosine  (cytosol)
   Genes: LOC109081556 or ENSCCRG00000001947 or ENSCCRG00000005650 or ENSCCRG00000021771 or ENSCCRG00000023646 or ENSCCRG00000023771 or ENSCCRG00000023986 or ENSCCRG00000030618 or ENSCCRG00000030890 or ENSCCRG00000035059 or ENSCCRG00000035792 or ENSCCRG00000035975 or ENSCCRG00000043661 or ENSCCRG00000048346

27. HMR_8219
   dihydroceramide pool + NADP+ -> ceramide pool + H+ + NADPH  (cytosol)
   Genes: ENSCCRG00000013329

28. HMR_8220
   dihydroceramide pool + FAD -> ceramide pool + FADH2  (cytosol)
   Genes: ENSCCRG00000013329

29. RE2675
   dihydroceramide pool + H+ + NADH + O2 -> ceramide pool + 2 H2O + NAD+  (cytosol)
   Evidence: PMID 10722759, 10880336, 11937514, 8449895

30. Sphingolipid C-4 Hydroxylase (Des2)
   dihydroceramide pool + H+ + NADPH + O2 -> H2O + NADP+ + Phytoceramide  (cytosol)
   Genes: ENSCCRG00000013329

31. Ceramide Cholinephosphotransferase, EC 2.7.8.3
   CDP-choline + ceramide pool <-> CMP + H+ + SM pool  (endoplasmic reticulum)
   Evidence: PMID 10856719, 13610834

32. Phosphatidate Phosphatase, EC 3.1.3.4
   H2O + sphingosine-1-phosphate -> Pi + sphingosine  (extracellular)
   Genes: ENSCCRG00000007049 or ENSCCRG00000010311 or ENSCCRG00000011015 or ENSCCRG00000012335 or ENSCCRG00000014268 or ENSCCRG00000019726 or ENSCCRG00000022356 or ENSCCRG00000029960 or ENSCCRG00000045064
   Evidence: PMID 9705349

33. HMR_8147, EC 2.4.1.-
   glucosylceramide pool + UDP-galactose -> H+ + LacCer pool + UDP  (Golgi apparatus)
   Genes: ENSCCRG00000015165 or ENSCCRG00000040563 or ENSCCRG00000046771

34. HMR_8165, EC 2.4.1.92
   LacCer pool + UDP-N-acetyl-D-galactosamine -> GA2 + H+ + UDP  (Golgi apparatus)
   Genes: LOC109062741 or ENSCCRG00000023792 or LOC109062212 or ENSCCRG00000046109

35. HMR_8166, EC 2.4.1.62
   GA2 + UDP-galactose -> GA1 + H+ + UDP  (Golgi apparatus)
   Genes: ENSCCRG00000043746 or ENSCCRG00000047578

36. HMR_8167, EC 2.4.99.4
   CMP-N-acetylneuraminate + GA1 -> CMP + GM1b + H+  (Golgi apparatus)
   Genes: ENSCCRG00000004670 or ENSCCRG00000009556 or ENSCCRG00000014824 or ENSCCRG00000014827 or LOC122140611 or ENSCCRG00000027634 or ENSCCRG00000033840 or ENSCCRG00000035652 or ENSCCRG00000037479 or ENSCCRG00000038031 or ENSCCRG00000048012 or ENSCCRG00000050236 or ENSCCRG00000050265

37. HMR_8168, EC 2.4.99.-, 2.4.99.7
   CMP-N-acetylneuraminate + GM1b -> CMP + GD1alpha + H+  (Golgi apparatus)
   Genes: ENSCCRG00000004158 or ENSCCRG00000008381 or ENSCCRG00000015671 or ENSCCRG00000017362 or ENSCCRG00000026266 or ENSCCRG00000029172 or ENSCCRG00000033722 or ENSCCRG00000037758 or ENSCCRG00000039773

38. HMR_8169, EC 2.4.99.-
   CMP-N-acetylneuraminate + GD1alpha -> CMP + GT1aalpha + H+  (Golgi apparatus)
   Genes: ENSCCRG00000015856 or ENSCCRG00000033102

39. HMR_8170, EC 2.4.99.-
   CMP-N-acetylneuraminate + GT1aalpha -> CMP + GQ1balpha + H+  (Golgi apparatus)
   Genes: ENSCCRG00000015856 or ENSCCRG00000033102

40. HMR_8171, EC 2.4.99.-
   CMP-N-acetylneuraminate + GM1b -> CMP + GD1c + H+  (Golgi apparatus)
   Genes: ENSCCRG00000025234 or ENSCCRG00000025353
   Evidence: PMID 9199191

41. HMR_8172, EC 2.4.99.-
   CMP-N-acetylneuraminate + GA2 -> CMP + GM2alpha + H+  (Golgi apparatus)
   Genes: ENSCCRG00000015856 or ENSCCRG00000033102

42. HMR_8173, EC 2.4.1.-
   GM2alpha + UDP-galactose -> GM1alpha + H+ + UDP  (Golgi apparatus)
   Genes: ENSCCRG00000015165 or ENSCCRG00000040563 or ENSCCRG00000046771

43. HMR_8174, EC 2.4.99.-
   CMP-N-acetylneuraminate + GM1alpha -> CMP + GD1beta + H+  (Golgi apparatus)
   Genes: ENSCCRG00000015856 or ENSCCRG00000033102

44. HMR_8184, EC 2.4.99.9
   CMP-N-acetylneuraminate + LacCer pool -> CMP + GM3 + H+  (Golgi apparatus)
   Genes: ENSCCRG00000035930 or ENSCCRG00000040488

45. HMR_8179
   CMP-N-acetylneuraminate + GM3 -> CMP + GD3 + H+  (Golgi apparatus)
   Genes: ENSCCRG00000031007

46. HMR_8180, EC 2.4.99.-
   CMP-N-acetylneuraminate + GD3 -> CMP + GT3 + H+  (Golgi apparatus)
   Genes: ENSCCRG00000025234 or ENSCCRG00000025353
   Evidence: PMID 9199191

47. HMR_8192, EC 2.4.1.92
   GT3 + UDP-N-acetyl-D-galactosamine -> GT2 + H+ + UDP  (Golgi apparatus)
   Genes: LOC109062741 or ENSCCRG00000023792 or LOC109062212 or ENSCCRG00000046109

48. HMR_8187, EC 2.4.1.62
   GT2 + UDP-galactose -> GT1c + H+ + UDP  (Golgi apparatus)
   Genes: ENSCCRG00000043746 or ENSCCRG00000047578

49. HMR_8176, EC 2.4.99.-
   CMP-N-acetylneuraminate + GT1c -> CMP + GQ1c + H+  (Golgi apparatus)
   Genes: ENSCCRG00000015856 or ENSCCRG00000033102

50. HMR_8177, EC 2.4.99.-
   CMP-N-acetylneuraminate + GQ1c -> CMP + GP1c + H+  (Golgi apparatus)
   Genes: ENSCCRG00000025234 or ENSCCRG00000025353
   Evidence: PMID 1606358

51. HMR_8183, EC 2.4.99.-
   CMP-N-acetylneuraminate + GQ1c -> CMP + GP1calpha + H+  (Golgi apparatus)
   Genes: ENSCCRG00000025234 or ENSCCRG00000025353

52. HMR_8228
   acetyl-CoA + GT3 -> 9-O-acetylated-GT3 + CoA  (Golgi apparatus)
   Genes: ENSCCRG00000011315 or ENSCCRG00000042238

53. HMR_8191, EC 2.4.1.92
   GD3 + UDP-N-acetyl-D-galactosamine -> GD2 + H+ + UDP  (Golgi apparatus)
   Genes: LOC109062741 or ENSCCRG00000023792 or LOC109062212 or ENSCCRG00000046109

54. HMR_8186, EC 2.4.1.62
   GD2 + UDP-galactose -> GD1b + H+ + UDP  (Golgi apparatus)
   Genes: ENSCCRG00000043746 or ENSCCRG00000047578

55. HMR_8189, EC 2.4.99.4
   CMP-N-acetylneuraminate + GD1b -> CMP + GT1b + H+  (Golgi apparatus)
   Genes: ENSCCRG00000004670 or ENSCCRG00000009556 or ENSCCRG00000014824 or ENSCCRG00000014827 or LOC122140611 or ENSCCRG00000027634 or ENSCCRG00000033840 or ENSCCRG00000035652 or ENSCCRG00000037479 or ENSCCRG00000038031 or ENSCCRG00000048012 or ENSCCRG00000050236 or ENSCCRG00000050265

56. HMR_8178, EC 2.4.99.-
   CMP-N-acetylneuraminate + GT1b -> CMP + GQ1balpha + H+  (Golgi apparatus)
   Genes: ENSCCRG00000015671 or ENSCCRG00000039773

57. HMR_8181, EC 2.4.99.-
   CMP-N-acetylneuraminate + GT1b -> CMP + GQ1b + H+  (Golgi apparatus)
   Genes: ENSCCRG00000025234 or ENSCCRG00000025353
   Evidence: PMID 9199191

58. HMR_8226
   acetyl-CoA + GD3 -> 9-O-acetylated-GD3 + CoA  (Golgi apparatus)
   Genes: ENSCCRG00000011315 or ENSCCRG00000042238

59. HMR_8190, EC 2.4.1.92
   GM3 + UDP-N-acetyl-D-galactosamine -> GM2 + H+ + UDP  (Golgi apparatus)
   Genes: LOC109062741 or ENSCCRG00000023792 or LOC109062212 or ENSCCRG00000046109

60. HMR_8185, EC 2.4.1.62
   GM2 + UDP-galactose -> GM1 + H+ + UDP  (Golgi apparatus)
   Genes: ENSCCRG00000043746 or ENSCCRG00000047578

61. HMR_8188, EC 2.4.99.4
   CMP-N-acetylneuraminate + GM1 -> CMP + GD1a + H+  (Golgi apparatus)
   Genes: ENSCCRG00000004670 or ENSCCRG00000009556 or ENSCCRG00000014824 or ENSCCRG00000014827 or LOC122140611 or ENSCCRG00000027634 or ENSCCRG00000033840 or ENSCCRG00000035652 or ENSCCRG00000037479 or ENSCCRG00000038031 or ENSCCRG00000048012 or ENSCCRG00000050236 or ENSCCRG00000050265

62. HMR_8175, EC 2.4.99.-
   CMP-N-acetylneuraminate + GD1a -> CMP + GT1aalpha + H+  (Golgi apparatus)
   Genes: ENSCCRG00000015671 or ENSCCRG00000039773

63. HMR_8182, EC 2.4.99.-
   CMP-N-acetylneuraminate + GD1a -> CMP + GT1a + H+  (Golgi apparatus)
   Genes: ENSCCRG00000025234 or ENSCCRG00000025353
   Evidence: PMID 9199191

64. HMR_8149, EC 2.4.1.79
   globotriaosylceramide + UDP-N-acetyl-D-galactosamine -> globoside + H+ + UDP  (Golgi apparatus)
   Genes: ENSCCRG00000001170 or ENSCCRG00000006497 or ENSCCRG00000009218 or ENSCCRG00000009219 or ENSCCRG00000009223 or ENSCCRG00000009229 or ENSCCRG00000009233 or ENSCCRG00000010848 or ENSCCRG00000030393 or ENSCCRG00000030455 or ENSCCRG00000030895 or ENSCCRG00000036526 or ENSCCRG00000038941 or ENSCCRG00000042540 or ENSCCRG00000044436 or ENSCCRG00000044981

65. HMR_8150, EC 2.4.1.-
   globoside + UDP-galactose -> galactosylgloboside + H+ + UDP  (Golgi apparatus)
   Genes: ENSCCRG00000001170 or ENSCCRG00000006497 or ENSCCRG00000009218 or ENSCCRG00000009219 or ENSCCRG00000009223 or ENSCCRG00000009229 or ENSCCRG00000009233 or ENSCCRG00000010848 or ENSCCRG00000030393 or ENSCCRG00000030455 or ENSCCRG00000030895 or ENSCCRG00000036526 or ENSCCRG00000038941 or ENSCCRG00000042540 or ENSCCRG00000044436 or ENSCCRG00000044981

66. HMR_8151, EC 2.4.1.-
   galactosylgloboside + UDP-N-acetylglucosamine -> glcnac-gal-globoside + H+ + UDP  (Golgi apparatus)
   Genes: ENSCCRG00000015165 or ENSCCRG00000040563 or ENSCCRG00000046771

67. HMR_8152, EC 2.4.1.-
   glcnac-gal-globoside + UDP-galactose -> gal-glcnac-gal-globoside + H+ + UDP  (Golgi apparatus)
   Genes: ENSCCRG00000015165 or ENSCCRG00000040563 or ENSCCRG00000046771

68. HMR_8155, EC 2.4.99.4
   CMP-N-acetylneuraminate + galactosylgloboside -> CMP + H+ + sialyl-galactosylgloboside  (Golgi apparatus)
   Genes: ENSCCRG00000004670 or ENSCCRG00000009556 or ENSCCRG00000014824 or ENSCCRG00000014827 or LOC122140611 or ENSCCRG00000027634 or ENSCCRG00000033840 or ENSCCRG00000035652 or ENSCCRG00000037479 or ENSCCRG00000038031 or ENSCCRG00000048012 or ENSCCRG00000050236 or ENSCCRG00000050265

69. HMR_8156, EC 2.4.99.-
   CMP-N-acetylneuraminate + sialyl-galactosylgloboside -> CMP + H+ + sialyl(1,3)-sialyl(2,6)-galactosylgloboside  (Golgi apparatus)
   Genes: ENSCCRG00000015856 or ENSCCRG00000033102

70. HMR_8159, EC 2.4.99.-
   CMP-N-acetylneuraminate + sialyl-galactosylgloboside -> CMP + H+ + sialyl(2,3)-sialyl(2,6)-galactosylgloboside  (Golgi apparatus)
   Genes: ENSCCRG00000015856 or ENSCCRG00000033102

71. HMR_8162, EC 2.4.99.8
   CMP-N-acetylneuraminate + sialyl-galactosylgloboside -> CMP + disialylgalactosylgloboside + H+  (Golgi apparatus)
   Genes: ENSCCRG00000031007

72. HMR_8194, EC 2.4.1.-
   globoside + N-acetylgalactosamine -> beta-GalNAc-globoside + H2O  (Golgi apparatus)
   Genes: ENSCCRG00000015165 or ENSCCRG00000040563 or ENSCCRG00000046771

73. HMR_8198, EC 2.4.1.88
   globoside + UDP-N-acetyl-D-galactosamine -> alpha-GalNAc-globoside + H+ + UDP  (Golgi apparatus)
   Genes: ENSCCRG00000007025 or ENSCCRG00000007040 or ENSCCRG00000007805 or ENSCCRG00000010838 or ENSCCRG00000010846 or ENSCCRG00000010853 or ENSCCRG00000020208 or ENSCCRG00000020468 or ENSCCRG00000022264 or ENSCCRG00000030982 or ENSCCRG00000030983 or ENSCCRG00000039408 or ENSCCRG00000051215

74. HMR_8197
   beta-GalNAc-globoside + H+ + UDP -> globoside + UDP-N-acetyl-D-galactosamine  (lysosome)

75. HMR_8201, EC 3.2.1.49
   alpha-GalNAc-globoside + H+ + UDP -> globoside + UDP-N-acetyl-D-galactosamine  (lysosome)
   Genes: ENSCCRG00000049102 or ENSCCRG00000049114

76. HMR_0786, EC 3.2.1.23
   H2O + LacCer pool -> galactose + glucosylceramide pool  (lysosome)
   Genes: (ENSCCRG00000003080 or ENSCCRG00000012078 or ENSCCRG00000012080 or ENSCCRG00000012086 or ENSCCRG00000044148) and (ENSCCRG00000001579 or ENSCCRG00000007967) and ENSCCRG00000006077 and ENSCCRG00000018962

77. HMR_8206, EC 2.8.2.11
   D-galactosyl-N-acylsphingosine + PAPS -> H+ + PAP + sulfatide galactocerebroside  (Golgi apparatus)
   Genes: ENSCCRG00000020284 or ENSCCRG00000021681 or ENSCCRG00000031537 or ENSCCRG00000037805

78. HMR_8209
   H2O + sulfatide galactocerebroside -> D-galactosyl-N-acylsphingosine + H+ + sulfate  (lysosome)
   Genes: ENSCCRG00000030612

79. HMR_8210, EC 3.2.1.46
   D-galactosyl-N-acylsphingosine + H2O -> ceramide pool + galactose  (lysosome)
   Genes: ENSCCRG00000005139 or ENSCCRG00000010358

80. HMR_8211
   ceramide pool + H2O -> sphingosine + fatty acid pool  (lysosome)
   Genes: ENSCCRG00000001872 or ENSCCRG00000031073 or ENSCCRG00000032740

81. HMR_8212, EC 2.8.2.11
   digalactosylceramide + PAPS -> digalactosylceramidesulfate + H+ + PAP  (Golgi apparatus)
   Genes: ENSCCRG00000020284 or ENSCCRG00000021681 or ENSCCRG00000031537 or ENSCCRG00000037805

82. HMR_8217, EC 3.2.1.22
   digalactosylceramide + H2O -> D-galactosyl-N-acylsphingosine + galactose  (lysosome)
   Genes: ENSCCRG00000025889 or ENSCCRG00000049552

83. HMR_8224
   acetyl-CoA + GD3 -> 9-O-acetylated-GD3 + CoA  (cytosol)
   Genes: ENSCCRG00000011315 or ENSCCRG00000042238

84. HMR_8227
   acetyl-CoA + GT3 -> 9-O-acetylated-GT3 + CoA  (cytosol)
   Genes: ENSCCRG00000011315 or ENSCCRG00000042238

85. HMR_8233, EC 3.1.3.-
   H2O + sphinganine-1-phosphate -> Pi + sphinganine  (endoplasmic reticulum)
   Genes: ENSCCRG00000012746 or LOC109101722 or sgpp1b or ENSCCRG00000046996

86. HMR_8235, EC 3.1.3.-
   H2O + sphingosine-1-phosphate -> Pi + sphingosine  (endoplasmic reticulum)
   Genes: ENSCCRG00000012746 or LOC109101722 or sgpp1b or ENSCCRG00000046996

87. HMR_8237, EC 4.1.2.27
   sphinganine-1-phosphate -> ethanolamine-phosphate + hexadecanal  (endoplasmic reticulum)
   Genes: ENSCCRG00000015634 or ENSCCRG00000048047

88. HMR_8238, EC 4.1.2.27
   H2O + sphingosine-1-phosphate -> ethanolamine-phosphate + H+ + palmitate  (endoplasmic reticulum)
   Genes: ENSCCRG00000015634 or ENSCCRG00000048047

89. HMR_8248, EC 2.4.1.80
   ceramide pool + UDP-glucose -> glucosylceramide pool + H+ + UDP  (endoplasmic reticulum)
   Genes: ENSCCRG00000009772

90. HMR 0765, EC 2.4.1.-
   glucosylceramide pool + UDP-galactose -> H+ + LacCer pool + UDP  (endoplasmic reticulum)
   Genes: ENSCCRG00000001088 or ENSCCRG00000001170 or ENSCCRG00000001298 or ENSCCRG00000001478 or ENSCCRG00000001570 or ENSCCRG00000001649 or ENSCCRG00000001761 or ENSCCRG00000001792 or ENSCCRG00000001802 or ENSCCRG00000001853 or ENSCCRG00000002547 or ENSCCRG00000002592 or ENSCCRG00000002736 or ENSCCRG00000003105 or ENSCCRG00000003779 or ENSCCRG00000005298 or ENSCCRG00000005500 or ENSCCRG00000005641 or ENSCCRG00000006497 or b3galnt2 or ENSCCRG00000007025 or ENSCCRG00000007040 or ENSCCRG00000007210 or ENSCCRG00000007239 or ENSCCRG00000007805 or ENSCCRG00000007824 or LOC109087383 or ENSCCRG00000007980 or ENSCCRG00000009218 or ENSCCRG00000009219 or ENSCCRG00000009223 or ENSCCRG00000009229 or ENSCCRG00000009233 or ENSCCRG00000009581 or ENSCCRG00000009645 or ENSCCRG00000009975 or ENSCCRG00000010838 or ENSCCRG00000010846 or ENSCCRG00000010848 or ENSCCRG00000010852 or ENSCCRG00000010853 or ENSCCRG00000010855 or ENSCCRG00000011705 or ENSCCRG00000012722 or ENSCCRG00000013438 or ENSCCRG00000013489 or ENSCCRG00000014230 or ENSCCRG00000014809 or ENSCCRG00000015165 or galnt6 or ENSCCRG00000016354 or ENSCCRG00000016655 or ENSCCRG00000016918 or ENSCCRG00000016999 or ENSCCRG00000017263 or ENSCCRG00000017667 or ENSCCRG00000018302 or ENSCCRG00000018482 or ENSCCRG00000019435 or ENSCCRG00000020208 or ENSCCRG00000020468 or ENSCCRG00000020765 or b4galt2 or ENSCCRG00000021589 or ENSCCRG00000021788 or ENSCCRG00000022264 or ENSCCRG00000022708 or ENSCCRG00000023725 or ENSCCRG00000023764 or ENSCCRG00000024175 or ENSCCRG00000024314 or ENSCCRG00000024651 or ENSCCRG00000026289 or ENSCCRG00000027227 or ENSCCRG00000027390 or ENSCCRG00000028130 or ENSCCRG00000028185 or ENSCCRG00000028401 or ENSCCRG00000028725 or ENSCCRG00000028797 or ENSCCRG00000030142 or ENSCCRG00000030393 or ENSCCRG00000030455 or ENSCCRG00000030655 or ENSCCRG00000030684 or ENSCCRG00000030895 or ENSCCRG00000030897 or ENSCCRG00000030900 or ENSCCRG00000030903 or ENSCCRG00000030982 or ENSCCRG00000030983 or ENSCCRG00000032474 or ENSCCRG00000032594 or ENSCCRG00000033934 or ENSCCRG00000034426 or ENSCCRG00000034455 or ENSCCRG00000034984 or ENSCCRG00000035125 or ENSCCRG00000035544 or ENSCCRG00000036215 or ENSCCRG00000036526 or ENSCCRG00000036817 or ENSCCRG00000037069 or ENSCCRG00000037592 or ENSCCRG00000037601 or ENSCCRG00000038421 or ENSCCRG00000038941 or ENSCCRG00000039180 or ENSCCRG00000039408 or ENSCCRG00000039946 or ENSCCRG00000040247 or ENSCCRG00000040431 or ENSCCRG00000040563 or ENSCCRG00000041154 or ENSCCRG00000041252 or ENSCCRG00000042001 or ENSCCRG00000042540 or ENSCCRG00000043274 or ENSCCRG00000043282 or ENSCCRG00000044436 or ENSCCRG00000044981 or ENSCCRG00000045585 or ENSCCRG00000046670 or ENSCCRG00000046771 or ENSCCRG00000046863 or ENSCCRG00000047353 or ENSCCRG00000048805 or b4galnt4b or ENSCCRG00000048955 or ENSCCRG00000049199 or ENSCCRG00000049655 or ENSCCRG00000050706 or ENSCCRG00000050806 or ENSCCRG00000051215 or ENSCCRG00000051250 or ENSCCRG00000051385 or ENSCCRG00000052301
   Evidence: PMID 10856719

91. HMR_8249, EC 2.4.1.-
   globotriaosylceramide + UDP-galactose -> galthcrm heparan sulfate + H+ + UDP  (Golgi apparatus)
   Genes: ENSCCRG00000015165 or ENSCCRG00000040563 or ENSCCRG00000046771

92. HMR_8250, EC 2.4.1.-
   galthcrm heparan sulfate + UDP-galactose -> galgalthcrm heparan sulfate + H+ + UDP  (Golgi apparatus)
   Genes: ENSCCRG00000015165 or ENSCCRG00000040563 or ENSCCRG00000046771

93. HMR_8251, EC 2.4.1.-
   galgalthcrm heparan sulfate + UDP-galactose -> galgalgalthcrm heparan sulfate + H+ + UDP  (Golgi apparatus)
   Genes: ENSCCRG00000015165 or ENSCCRG00000040563 or ENSCCRG00000046771

94. Beta-1, 4 N-Acetylgalactosaminyltransferase, EC 2.4.1.92
   UDP-N-acetyl-D-galactosamine + Galactosyl Glucosyl Ceramide -> GA2 + H+ + UDP  (Golgi apparatus)
   Genes: LOC109062741 or ENSCCRG00000023792 or LOC109062212 or ENSCCRG00000046109
   Evidence: PMID 1601877, 8702839

95. Beta-Galactosidase, Lysosomal
   H2O + Ganglioside Gm1 -> galactose + GM2  (lysosome)
   Genes: ENSCCRG00000009275 or ENSCCRG00000011776 or ENSCCRG00000018962 or ENSCCRG00000021225 or ENSCCRG00000022672 or ENSCCRG00000026450 or ENSCCRG00000026540 or ENSCCRG00000026937 or ENSCCRG00000033024 or LOC109069657 or ENSCCRG00000042853 or ENSCCRG00000042859 or ENSCCRG00000049732

96. Hexosaminidase A, Lysosomal
   GM2 + H2O -> GM3 + N-acetylgalactosamine  (lysosome)
   Genes: (ENSCCRG00000028687 or ENSCCRG00000040887 or ENSCCRG00000042561 or ENSCCRG00000051694) and (ENSCCRG00000042853 or ENSCCRG00000042859 or ENSCCRG00000049732) and (ENSCCRG00000042810 or ENSCCRG00000042882)

97. Sialidase, Lysosomal (Neu1)
   GM3 + H2O -> N-acetylneuraminate + Galactosyl Glucosyl Ceramide  (lysosome)
   Genes: (ENSCCRG00000022672 or ENSCCRG00000026937 or ENSCCRG00000033024) and (ENSCCRG00000009275 or ENSCCRG00000011776 or ENSCCRG00000026450 or LOC109069657) and ENSCCRG00000018962 and ENSCCRG00000026540

98. Beta-Galactosidase, Lysosomal
   H2O + GA1 -> galactose + GA2  (lysosome)
   Genes: ENSCCRG00000009275 or ENSCCRG00000011776 or ENSCCRG00000018962 or ENSCCRG00000021225 or ENSCCRG00000022672 or ENSCCRG00000026450 or ENSCCRG00000026540 or ENSCCRG00000026937 or ENSCCRG00000033024 or LOC109069657 or ENSCCRG00000042853 or ENSCCRG00000042859 or ENSCCRG00000049732

99. Hexosaminidase A;Lysosomal Or Hexosaminidase B;Lysosomal
   H2O + GA2 -> N-acetylgalactosamine + Galactosyl Glucosyl Ceramide  (lysosome)
   Genes: ((ENSCCRG00000028687 or ENSCCRG00000040887 or ENSCCRG00000042561 or ENSCCRG00000051694) and (ENSCCRG00000042853 or ENSCCRG00000042859 or ENSCCRG00000049732) and (ENSCCRG00000042810 or ENSCCRG00000042882)) or ((ENSCCRG00000028687 or ENSCCRG00000040887 or ENSCCRG00000042561 or ENSCCRG00000051694) and (ENSCCRG00000042853 or ENSCCRG00000042859 or ENSCCRG00000049732))

100. Beta-Galactosidase, Lysosomal
   H2O + GD1b -> galactose + GD2  (lysosome)
   Genes: ENSCCRG00000018962

101. Hexosaminidase A, Lysosomal
   H2O + GD2 -> N-acetylgalactosamine + GD3  (lysosome)
   Genes: (ENSCCRG00000028687 or ENSCCRG00000040887 or ENSCCRG00000042561 or ENSCCRG00000051694) and (ENSCCRG00000042810 or ENSCCRG00000042882)

102. Beta-Galactosidase Lysosomal
   H2O + GM1alpha -> galactose + GM2alpha  (lysosome)
   Genes: ENSCCRG00000018962

103. Alpha-Galactosidase, Lysosomal
   globotriaosylceramide + H2O -> galactose + Galactosyl Glucosyl Ceramide  (lysosome)
   Genes: (ENSCCRG00000025889 or ENSCCRG00000049552) and ENSCCRG00000021225

104. Sialidase, Plasma Membrane (Neu3)
   GD1c + H2O -> N-acetylneuraminate + GM1b  (extracellular)

105. Sialidase, Plasma Membrane (Neu3)
   H2O + GM1b -> N-acetylneuraminate + GA1  (extracellular)
   Genes: ENSCCRG00000003083 or ENSCCRG00000003667 or ENSCCRG00000003671 or ENSCCRG00000037233 or ENSCCRG00000037456 or ENSCCRG00000037461 or ENSCCRG00000045496

106. Sialidase, Plasma Membrane (Neu3)
   H2O + GD1a -> N-acetylneuraminate + Ganglioside Gm1  (extracellular)
   Genes: ENSCCRG00000003083 or ENSCCRG00000003667 or ENSCCRG00000003671 or ENSCCRG00000037233 or ENSCCRG00000037456 or ENSCCRG00000037461 or ENSCCRG00000045496

107. Sialidase, Plasma Membrane (Neu3)
   GQ1b + H2O -> N-acetylneuraminate + GT1b  (extracellular)
   Genes: ENSCCRG00000003083 or ENSCCRG00000003667 or ENSCCRG00000003671 or ENSCCRG00000037233 or ENSCCRG00000037456 or ENSCCRG00000037461 or ENSCCRG00000045496

108. Sialidase, Plasma Membrane (Neu3)
   H2O + GT1b -> N-acetylneuraminate + GD1b  (extracellular)
   Genes: ENSCCRG00000003083 or ENSCCRG00000003667 or ENSCCRG00000003671 or ENSCCRG00000037233 or ENSCCRG00000037456 or ENSCCRG00000037461 or ENSCCRG00000045496

109. Sialidase, Plasma Membrane (Neu3)
   H2O + GD1b -> N-acetylneuraminate + Ganglioside Gm1  (extracellular)
   Genes: ENSCCRG00000003083 or ENSCCRG00000003667 or ENSCCRG00000003671 or ENSCCRG00000037233 or ENSCCRG00000037456 or ENSCCRG00000037461 or ENSCCRG00000045496

110. Sialidase, Plasma Membrane (Neu3)
   H2O + GD2 -> GM2 + N-acetylneuraminate  (extracellular)
   Genes: ENSCCRG00000003083 or ENSCCRG00000003667 or ENSCCRG00000003671 or ENSCCRG00000037233 or ENSCCRG00000037456 or ENSCCRG00000037461 or ENSCCRG00000045496

111. Hexosaminidase A, Plasma Membrane
   H2O + GM2 -> N-acetylgalactosamine + GM3  (extracellular)
   Genes: (ENSCCRG00000028687 or ENSCCRG00000040887 or ENSCCRG00000042561 or ENSCCRG00000051694) and (ENSCCRG00000042853 or ENSCCRG00000042859 or ENSCCRG00000049732) and (ENSCCRG00000042810 or ENSCCRG00000042882)

112. Sialidase, Plasma Membrane (Neu3)
   H2O + GM3 -> N-acetylneuraminate + Galactosyl Glucosyl Ceramide  (extracellular)
   Genes: ENSCCRG00000003083 or ENSCCRG00000003667 or ENSCCRG00000003671 or ENSCCRG00000037233 or ENSCCRG00000037456 or ENSCCRG00000037461 or ENSCCRG00000045496

113. Beta-Galactosidase, Plasma Membrane
   H2O + Galactosyl Glucosyl Ceramide -> galactose + glucosylceramide pool  (extracellular)
   Genes: ENSCCRG00000018962

114. HMR_0766, EC 3.2.1.23
   galactose + glucosylceramide pool -> H2O + LacCer pool  (extracellular)
   Genes: ENSCCRG00000001579 or ENSCCRG00000003080 or ENSCCRG00000007967 or ENSCCRG00000012078 or ENSCCRG00000012080 or ENSCCRG00000012086 or ENSCCRG00000018962 or ENSCCRG00000044148
   Evidence: PMID 12133002, 4475632, 5810070

115. Beta-Glucosidase, Plasma Membrane (Gba2)
   glucosylceramide pool + H2O -> glucose + ceramide pool  (extracellular)
   Genes: ENSCCRG00000001102

116. Sphingomyelin Synthase 2
   PC-LD pool + ceramide pool -> SM pool + 1,2-diacylglycerol-LD-PC pool  (extracellular)
   Genes: ENSCCRG00000000954 or ENSCCRG00000008752 or ENSCCRG00000008950 or ENSCCRG00000020248

117. Alpha-N-Acetylneuraminate Alpha-2, 8-Sialyltransferase
   GM3 + CMP-N-acetylneuraminate -> CMP + H+ + GD3  (extracellular)
   Genes: ENSCCRG00000002848 or LOC109097489

118. Sialidase, Plasma Membrane (Neu3)
   H2O + GD3 -> N-acetylneuraminate + GM3  (extracellular)
   Genes: ENSCCRG00000003083 or ENSCCRG00000003667 or ENSCCRG00000003671 or ENSCCRG00000037233 or ENSCCRG00000037456 or ENSCCRG00000037461 or ENSCCRG00000045496

119. Sialidase, Nucleus (Neu3 Or Neu1)
   H2O + GD1a -> N-acetylneuraminate + Ganglioside Gm1  (nucleus)
   Genes: ENSCCRG00000003083 or ENSCCRG00000003667 or ENSCCRG00000003671 or ENSCCRG00000009275 or ENSCCRG00000011776 or ENSCCRG00000026450 or ENSCCRG00000037233 or ENSCCRG00000037456 or ENSCCRG00000037461 or LOC109069657 or ENSCCRG00000045496

120. Sphingosine Kinase 2
   ATP + sphingosine -> ADP + H+ + sphingosine-1-phosphate  (nucleus)
   Genes: ENSCCRG00000009044 or ENSCCRG00000011727 or ENSCCRG00000011729 or ENSCCRG00000042197 or ENSCCRG00000042198

121. Sphingosine Kinase 2
   ATP + sphinganine -> ADP + H+ + sphinganine-1-phosphate  (nucleus)
   Genes: ENSCCRG00000009044 or ENSCCRG00000011727 or ENSCCRG00000011729 or ENSCCRG00000042197 or ENSCCRG00000042198

122. HMR_0733, EC 3.5.1.23
   ceramide pool + CoA + H+ -> sphingosine + acyl-CoA pool  (Golgi apparatus)
   Genes: ENSCCRG00000001872 or ENSCCRG00000016212 or ENSCCRG00000017346 or ENSCCRG00000025211 or ENSCCRG00000029755 or ENSCCRG00000031073 or ENSCCRG00000032740 or ENSCCRG00000038197 or ENSCCRG00000040292 or ENSCCRG00000048221
   Evidence: PMID 16940153

123. HMR_0735, EC 2.7.8.27
   ceramide pool + PC-LD pool -> SM pool + 1,2-diacylglycerol-LD-PC pool  (Golgi apparatus)
   Genes: ENSCCRG00000000954 or ENSCCRG00000008752 or ENSCCRG00000008950 or ENSCCRG00000020248 or ENSCCRG00000027300 or ENSCCRG00000027309 or ENSCCRG00000033007 or ENSCCRG00000038187
   Evidence: PMID 17449912, 14976195, 14685263, 4339164, 4817756

124. HMR_8242, EC 3.1.4.12
   H2O + SM pool -> ceramide pool + H+ + phosphocholine  (Golgi apparatus)
   Genes: ENSCCRG00000030890 or ENSCCRG00000035975

125. Sphingomyelin Synthase
   ceramide pool + PC-LD pool -> SM pool + 1,2-diacylglycerol-LD-PC pool  (nucleus)

126. Neutral Sphingomyelinase
   H2O + SM pool -> H+ + ceramide pool + phosphocholine  (nucleus)
   Genes: ENSCCRG00000030890 or ENSCCRG00000035975

Genes: ENSCCRG00000013329, ENSCCRG00000001872, ENSCCRG00000006433, ENSCCRG00000008118, ENSCCRG00000009331, ENSCCRG00000016212, ENSCCRG00000017346, ENSCCRG00000025211, ENSCCRG00000029164, ENSCCRG00000029755, ENSCCRG00000031073, ENSCCRG00000032740, ENSCCRG00000038197, ENSCCRG00000040292, ENSCCRG00000048221, ENSCCRG00000000954, ENSCCRG00000008752, ENSCCRG00000008950, ENSCCRG00000020248, ENSCCRG00000027300, ENSCCRG00000027309, ENSCCRG00000033007, ENSCCRG00000038187, ENSCCRG00000009276, ENSCCRG00000040802, ENSCCRG00000008814, ENSCCRG00000011638, ENSCCRG00000013553, ENSCCRG00000034879, ENSCCRG00000036270, ENSCCRG00000052588, ENSCCRG00000021129, ENSCCRG00000021135, ENSCCRG00000021300, ENSCCRG00000022365, ENSCCRG00000022375, ENSCCRG00000009044, ENSCCRG00000011727, ENSCCRG00000011729, ENSCCRG00000015344, ENSCCRG00000024528, ENSCCRG00000024639, ENSCCRG00000034545, LOC109083790, ENSCCRG00000040456, ENSCCRG00000042197, ENSCCRG00000042198, ENSCCRG00000046380, ENSCCRG00000007049, ENSCCRG00000009582, ENSCCRG00000010311, ENSCCRG00000011015, ENSCCRG00000012335, ENSCCRG00000012411, ENSCCRG00000012939, ENSCCRG00000013375, ENSCCRG00000014268, ENSCCRG00000015421, ENSCCRG00000019726, ENSCCRG00000022356, ENSCCRG00000026067, ENSCCRG00000029960, ENSCCRG00000042725, ENSCCRG00000045064, ENSCCRG00000015634, ENSCCRG00000048047, ENSCCRG00000001142, ENSCCRG00000001208, ENSCCRG00000001752, ENSCCRG00000002752, ENSCCRG00000008379, ENSCCRG00000008394, ENSCCRG00000008459, ENSCCRG00000014253, ENSCCRG00000018059, LOC109112401, ENSCCRG00000022939, ENSCCRG00000024479, ENSCCRG00000024592, ENSCCRG00000026536, ENSCCRG00000029382, ENSCCRG00000031439, ENSCCRG00000036296, ENSCCRG00000036479, ENSCCRG00000037563, ENSCCRG00000051105, ENSCCRG00000005762, ENSCCRG00000005768, ENSCCRG00000016394, ENSCCRG00000009772, ENSCCRG00000001102, ENSCCRG00000011902, gba1, ENSCCRG00000001088, ENSCCRG00000001170, ENSCCRG00000001298, ENSCCRG00000001478, ENSCCRG00000001570, ENSCCRG00000001649, ENSCCRG00000001761, ENSCCRG00000001792, ENSCCRG00000001802, ENSCCRG00000001853, ENSCCRG00000002547, ENSCCRG00000002592, ENSCCRG00000002736, ENSCCRG00000003105, ENSCCRG00000003779, ENSCCRG00000005298, ENSCCRG00000005500, ENSCCRG00000005641, ENSCCRG00000006497, b3galnt2, ENSCCRG00000007025, ENSCCRG00000007040, ENSCCRG00000007210, ENSCCRG00000007239, ENSCCRG00000007805, ENSCCRG00000007824, LOC109087383, ENSCCRG00000007980, ENSCCRG00000009218, ENSCCRG00000009219, ENSCCRG00000009223, ENSCCRG00000009229, ENSCCRG00000009233, ENSCCRG00000009581, ENSCCRG00000009645, ENSCCRG00000009975, ENSCCRG00000010838, ENSCCRG00000010846, ENSCCRG00000010848, ENSCCRG00000010852, ENSCCRG00000010853, ENSCCRG00000010855, ENSCCRG00000011705, ENSCCRG00000012722, ENSCCRG00000013438, ENSCCRG00000013489, ENSCCRG00000014230, ENSCCRG00000014809, ENSCCRG00000015165, galnt6, ENSCCRG00000016354, ENSCCRG00000016655, ENSCCRG00000016918, ENSCCRG00000016999, ENSCCRG00000017263, ENSCCRG00000017667, ENSCCRG00000018302, ENSCCRG00000018482, ENSCCRG00000019435, ENSCCRG00000020208, ENSCCRG00000020468, ENSCCRG00000020765, b4galt2, ENSCCRG00000021589, ENSCCRG00000021788, ENSCCRG00000022264, ENSCCRG00000022708, ENSCCRG00000023725, ENSCCRG00000023764, ENSCCRG00000024175, ENSCCRG00000024314, ENSCCRG00000024651, ENSCCRG00000026289, ENSCCRG00000027227, ENSCCRG00000027390, ENSCCRG00000028130, ENSCCRG00000028185, ENSCCRG00000028401, ENSCCRG00000028725, ENSCCRG00000028797, ENSCCRG00000030142, ENSCCRG00000030393, ENSCCRG00000030455, ENSCCRG00000030655, ENSCCRG00000030684, ENSCCRG00000030895, ENSCCRG00000030897, ENSCCRG00000030900, ENSCCRG00000030903, ENSCCRG00000030982, ENSCCRG00000030983, ENSCCRG00000032474, ENSCCRG00000032594, ENSCCRG00000033934, ENSCCRG00000034426, ENSCCRG00000034455, ENSCCRG00000034984, ENSCCRG00000035125, ENSCCRG00000035544, ENSCCRG00000036215, ENSCCRG00000036526, ENSCCRG00000036817, ENSCCRG00000037069, ENSCCRG00000037592, ENSCCRG00000037601, ENSCCRG00000038421, ENSCCRG00000038941, ENSCCRG00000039180, ENSCCRG00000039408, ENSCCRG00000039946, ENSCCRG00000040247, ENSCCRG00000040431, ENSCCRG00000040563, ENSCCRG00000041154, ENSCCRG00000041252, ENSCCRG00000042001, ENSCCRG00000042540, ENSCCRG00000043274, ENSCCRG00000043282, ENSCCRG00000044436, ENSCCRG00000044981, ENSCCRG00000045585, ENSCCRG00000046670, ENSCCRG00000046771, ENSCCRG00000046863, ENSCCRG00000047353, ENSCCRG00000048805, b4galnt4b, ENSCCRG00000048955, ENSCCRG00000049199, ENSCCRG00000049655, ENSCCRG00000050706, ENSCCRG00000050806, ENSCCRG00000051215, ENSCCRG00000051250, ENSCCRG00000051385, ENSCCRG00000052301, ENSCCRG00000001579, ENSCCRG00000003080, ENSCCRG00000007967, ENSCCRG00000012078, ENSCCRG00000012080, ENSCCRG00000012086, ENSCCRG00000018962, ENSCCRG00000044148, plppr3a, ENSCCRG00000001576, ENSCCRG00000002173, ENSCCRG00000008303, ENSCCRG00000019783, ENSCCRG00000031997, ENSCCRG00000040122, ENSCCRG00000042453, ENSCCRG00000045825, ENSCCRG00000046123, ENSCCRG00000047421, ENSCCRG00000047804, ENSCCRG00000049504, LOC109081556, ENSCCRG00000001947, ENSCCRG00000005650, ENSCCRG00000021771, ENSCCRG00000023646, ENSCCRG00000023771, ENSCCRG00000023986, ENSCCRG00000030618, ENSCCRG00000030890, ENSCCRG00000035059, ENSCCRG00000035792, ENSCCRG00000035975, ENSCCRG00000043661, ENSCCRG00000048346, ENSCCRG00000004670, ENSCCRG00000009556, ENSCCRG00000014824, ENSCCRG00000014827, LOC122140611, ENSCCRG00000027634, ENSCCRG00000033840, ENSCCRG00000035652, ENSCCRG00000037479, ENSCCRG00000038031, ENSCCRG00000048012, ENSCCRG00000050236, ENSCCRG00000050265, ENSCCRG00000015856, ENSCCRG00000033102, ENSCCRG00000031007, LOC109062741, ENSCCRG00000023792, LOC109062212, ENSCCRG00000046109, ENSCCRG00000043746, ENSCCRG00000047578, ENSCCRG00000004158, ENSCCRG00000008381, ENSCCRG00000015671, ENSCCRG00000017362, ENSCCRG00000026266, ENSCCRG00000029172, ENSCCRG00000033722, ENSCCRG00000037758, ENSCCRG00000039773, ENSCCRG00000025234, ENSCCRG00000025353, ENSCCRG00000035930, ENSCCRG00000040488, ENSCCRG00000049102, ENSCCRG00000049114, ENSCCRG00000006077, ENSCCRG00000020284, ENSCCRG00000021681, ENSCCRG00000031537, ENSCCRG00000037805, ENSCCRG00000030612, ENSCCRG00000005139, ENSCCRG00000010358, ENSCCRG00000025889, ENSCCRG00000049552, ENSCCRG00000011315, ENSCCRG00000042238, ENSCCRG00000012746, LOC109101722, sgpp1b, ENSCCRG00000046996, ENSCCRG00000009275, ENSCCRG00000011776, ENSCCRG00000021225, ENSCCRG00000022672, ENSCCRG00000026450, ENSCCRG00000026540, ENSCCRG00000026937, ENSCCRG00000033024, LOC109069657, ENSCCRG00000042853, ENSCCRG00000042859, ENSCCRG00000049732, ENSCCRG00000028687, ENSCCRG00000040887, ENSCCRG00000042561, ENSCCRG00000051694, ENSCCRG00000042810, ENSCCRG00000042882, ENSCCRG00000003083, ENSCCRG00000003667, ENSCCRG00000003671, ENSCCRG00000037233, ENSCCRG00000037456, ENSCCRG00000037461, ENSCCRG00000045496, ENSCCRG00000002848, LOC109097489

Subsystem: Sphingolipid metabolism